Hexose metabolism in Bradyrhizobium nitroreducens

Class: Carbohydrate metabolism. Proteins placed by automatic annotation (unreviewed entries).

Member: aldose 1-epimerase (EC 5.1.3.3). Genes: TSA1_06095 (A0A2M6U714)
  alpha-D-glucose = beta-D-glucose [RHEA:10264]
